Lipoprotein biosynthesis (N-acyl transfer) in Microbispora cellulosiformans

Class: Protein modification. Proteins placed by automatic annotation (unreviewed entries).

Member: apolipoprotein N-acyltransferase (EC 2.3.1.269). Genes: lnt (F5972_18570, A0A5J5K0X5)
  N-terminal S-1,2-diacyl-sn-glyceryl-L-cysteinyl-[lipoprotein] + a glycerophospholipid = N-acyl-S-1,2-diacyl-sn-glyceryl-L-cysteinyl-[lipoprotein] + a 2-acyl-sn-glycero-3-phospholipid + H(+) [RHEA:48228]
